XMP biosynthesis via de novo pathway in Sutterella wadsworthensis 2_1_59BFAA

Class: Purine metabolism. Proteins placed by automatic annotation (unreviewed entries).

Sub-pathway: XMP from IMP
Step 1 of 1: IMP dehydrogenase (EC 1.1.1.205). Genes: guaB (HMPREF9465_00062, K1KKY2)
  IMP + NAD(+) + H2O = XMP + NADH + H(+) [RHEA:11708]
